L-kynurenine degradation in Acinetobacter guerrae

Class: Amino-acid degradation. Proteins placed by automatic annotation (unreviewed entries).

Sub-pathway: L-alanine and anthranilate from L-kynurenine
Step 1 of 1: kynureninase (EC 3.7.1.3). Genes: kynU (D7V21_01950, A0A3A8END9)
  L-kynurenine + H2O = anthranilate + L-alanine + H(+) [RHEA:16813]
  3-hydroxy-L-kynurenine + H2O = 3-hydroxyanthranilate + L-alanine + H(+) [RHEA:25143]
